Organism: Helcobacillus massiliensis. Proteins placed by automatic annotation (unreviewed entries).

Sub-pathway: nicotinate D-ribonucleotide from nicotinate
Step 1 of 1: nicotinate phosphoribosyltransferase (EC 6.3.4.21). Genes: FHX50_000299 (A0A839QVL8)
  5-phospho-alpha-D-ribose 1-diphosphate + nicotinate + ATP + H2O = nicotinate beta-D-ribonucleotide + ADP + phosphate + diphosphate [RHEA:36163]

Sub-pathway: deamido-NAD(+) from nicotinate D-ribonucleotide
Step 1 of 1: nicotinate-nucleotide adenylyltransferase (EC 2.7.7.18). Genes: nadD (FHX50_000445, A0A839QXS1)
  nicotinate beta-D-ribonucleotide + ATP + H(+) = deamido-NAD(+) + diphosphate [RHEA:22860]

Pathway: NAD(+) biosynthesis (cofactor biosynthesis) in Helcobacillus massiliensis.
